Lipoprotein biosynthesis (N-acyl transfer) in Pseudidiomarina insulisalsae

Class: Protein modification. Proteins placed by automatic annotation (unreviewed entries).

Member: apolipoprotein N-acyltransferase (EC 2.3.1.269). Genes: lnt (CWI71_08495, A0A432YES2)
  N-terminal S-1,2-diacyl-sn-glyceryl-L-cysteinyl-[lipoprotein] + a glycerophospholipid = N-acyl-S-1,2-diacyl-sn-glyceryl-L-cysteinyl-[lipoprotein] + a 2-acyl-sn-glycero-3-phospholipid + H(+) [RHEA:48228]
